One subsystem of KBase model GCF_001412575.1, a genome-scale metabolic model of Limnohabitans sp. 103DPR2: 6 reactions and 8 genes.
The model file names no subsystems; reactions are grouped by the subsystem or pathway that their identifiers have in BiGG, VMH, KEGG or MetaCyc, so a group may be only a fragment of its pathway.

1. dTTP:alpha-D-glucose-1-phosphate thymidylyltransferase, EC 2.7.7.24
   Glucose-1-phosphate + TTP <=> PPi + dTDPglucose  (cytosol)
   Genes: L103DPR2_RS11755 and L103DPR2_RS01295

2. dTDPglucose 4,6-hydro-lyase, EC 4.2.1.46
   dTDPglucose => H2O + dTDP-4-oxo-6-deoxy-D-glucose  (cytosol)
   Genes: L103DPR2_RS03115

3. dTDP-4-dehydro-6-deoxy-D-glucose 3,5-epimerase, EC 5.1.3.13
   dTDP-4-oxo-6-deoxy-D-glucose <=> dTDP-4-oxo-L-rhamnose  (cytosol)
   Genes: L103DPR2_RS11750

4. dTDP-6-deoxy-L-mannose:NADP+ 4-oxidoreductase, EC 1.1.1.133
   NADP + dTDP-rhamnose <=> NADPH + H+ + dTDP-4-oxo-L-rhamnose  (cytosol)
   Genes: L103DPR2_RS03120

5. 1D-myo-Inositol 3-phosphate phosphohydrolase, EC 3.1.3.25
   H2O + Inositol 3-phosphate => Phosphate + L-Inositol  (cytosol)
   Genes: L103DPR2_RS06695

6. ATP:D-glucose 6-phosphotransferase, EC 2.7.1.1, 2.7.1.2
   ATP + D-Glucose <=> ADP + H+ + D-glucose-6-phosphate  (cytosol)
   Genes: L103DPR2_RS00425 and L103DPR2_RS00450

Genes: L103DPR2_RS11750, L103DPR2_RS03115, L103DPR2_RS11755, L103DPR2_RS01295, L103DPR2_RS06695, L103DPR2_RS00425, L103DPR2_RS00450, L103DPR2_RS03120

Subsystem: Streptomycin biosynthesis